A KEGG organism pathway
Organism: Pterocles gutturalis (yellow-throated sandgrouse) (Eukaryotes > Animals > Birds > other Neoaves)
Projected from a reference pathway through KEGG orthologs, so not all of it need apply to this organism.

Reactions
- UDP-alpha-D-galactose + Procollagen 5-hydroxy-L-lysine <=> UDP + 5-(D-Galactosyloxy)-L-lysine-procollagen (R03380, EC 2.4.1.50). Catalysed by collagen beta-1,O-galactosyltransferase: 104471514.
- UDP-N-acetyl-D-galactosamine + [Protein]-L-serine <=> UDP + Tn antigen (R05907, EC 2.4.1.41). Catalysed by polypeptide N-acetylgalactosaminyltransferase: GALNT14 (104458159), GALNT11 (104461172), 104461608, GALNT16 (104462453), GALNT7 (104463053), GALNT1 (104463861), GALNT8 (104464562), GALNT2 (104466055), GALNT5 (104466408), 104467965, GALNT15 (104468757), 104469331, GALNT3 (104471639), GALNT12 (104472405).
- UDP-D-galactose + Tn antigen <=> UDP + Thomsen-Friedenreich antigen (R05908, EC 2.4.1.122). Catalysed by glycoprotein-N-acetylgalactosamine 3-beta-galactosyltransferase: C1GALT1 (104459873); C1GALT1-specific chaperone 1: C1GALT1C1 (104458048).
- Dolichyl phosphate D-mannose + [Protein]-L-serine <=> Dolichyl phosphate + G13027 (R07620, EC 2.4.1.109). Catalysed by dolichyl-phosphate-mannose-protein mannosyltransferase: POMT2 (104468150), POMT1 (104470115).
- UDP-D-xylose + G13051 <=> UDP + G03532 (R09290, EC 2.4.2.42). Catalysed by UDP-D-xylose:beta-D-glucoside alpha-1,3-D-xylosyltransferase: GXYLT2 (104466661), GXYLT1 (104469619).
- GDP-L-fucose + [Protein]-L-serine <=> GDP + G13052 (R09295, EC 2.4.1.221). Catalysed by peptide-O-fucosyltransferase: POFUT1 (104457658), POFUT2 (104458685).
- UDP-N-acetyl-D-glucosamine + G13052 <=> UDP + G13053 (R09296, EC 2.4.1.222). Catalysed by fringe: MFNG (104457445), RFNG (104459214), LFNG (104461925).
- CMP-N-acetylneuraminate + G13054 <=> CMP + G05914 (R09297, EC 2.4.3.6). Catalysed by N-acetyllactosaminide alpha-2,3-sialyltransferase (sialyltransferase 6): ST3GAL3 (104466271).
- CMP-N-acetylneuraminate + G13054 <=> CMP + G10982 (R09298, EC 2.4.3.1). Catalysed by beta-galactoside alpha-2,6-sialyltransferase (sialyltransferase 1): ST6GAL1 (104464743); beta-galactoside alpha-2,6-sialyltransferase (sialyltransferase 2): ST6GAL2 (104467526).
- UDP-D-galactose + G13053 <=> UDP + G13054 (R09299, EC 2.4.1.-). Catalysed by beta-1,4-galactosyltransferase 1: B4GALT1 (104462621); beta-1,4-galactosyltransferase 2: B4GALT2 (104465628); beta-1,4-galactosyltransferase 3: 104471996.
- UDP-N-acetyl-D-glucosamine + [Protein]-L-serine <=> UDP + G12573 (R09304, EC 2.4.1.255). Catalysed by protein O-GlcNAc transferase: OGT (104465751); EGF domain-specific O-GlcNAc transferase: EOGT (104457439).
- UDP-D-glucose + [Protein]-L-serine <=> UDP + G13051 (R09315, EC 2.4.1.376). Catalysed by EGF-domain serine glucosyl/xylosyltransferase: POGLUT1 (104458130).

Other genes on the map
- POFUT3 (104463456): alpha-(1,3)-fucosyltransferase 10 [K09669; EC 2.4.1.221]
- POFUT4 (104460121): alpha-(1,3)-fucosyltransferase 11 [K11257; EC 2.4.1.221]

The pathway described above: Other types of O-glycan biosynthesis - Pterocles gutturalis (yellow-throated sandgrouse)
KEGG pathway pguu00514
Class: Metabolism > Glycan biosynthesis and metabolism
